# Phvul.001G059900 targets

Organism: Phaseolus vulgaris
Source: PlantRegMap
Method: promoter scan with the factor's binding motif, no further support

Genes with the motif in their promoter (328):
Phvul.008G183800, Phvul.002G331000, Phvul.011G172400, Phvul.005G080300, Phvul.004G102500, Phvul.001G252100, Phvul.002G166100, Phvul.011G035900, Phvul.009G239800, Phvul.008G127800, Phvul.008G146000, Phvul.007G243500, Phvul.007G142100, Phvul.008G045200, Phvul.011G140200, Phvul.007G018900, Phvul.003G025100, Phvul.009G039000, Phvul.002G164200, Phvul.007G092500, Phvul.008G042900, Phvul.001G199800, Phvul.009G014800, Phvul.002G297800, Phvul.010G056700,
Phvul.005G125000, Phvul.006G050200, Phvul.003G080100, Phvul.009G210700, Phvul.011G077800, Phvul.007G111700, Phvul.007G186200, Phvul.004G125700, Phvul.001G159700, Phvul.005G160400, Phvul.007G065300, Phvul.001G009900, Phvul.002G217900, Phvul.001G153500, Phvul.008G185500, Phvul.004G158200, Phvul.009G044100, Phvul.002G302900, Phvul.008G186100, Phvul.010G015400, Phvul.005G084800, Phvul.008G130600, Phvul.002G306600, Phvul.001G220600, Phvul.011G017400,
Phvul.002G035600, Phvul.009G174600, Phvul.008G192400, Phvul.005G128600, Phvul.011G086700, Phvul.006G031400, Phvul.003G162300, Phvul.005G057400, Phvul.003G252200, Phvul.002G144900, Phvul.003G111400, Phvul.008G273200, Phvul.010G100200, Phvul.001G125500, Phvul.008G153400, Phvul.001G211100, Phvul.008G126900, Phvul.008G104700, Phvul.008G257400, Phvul.003G198700, Phvul.003G074000, Phvul.011G128600, Phvul.010G153500, Phvul.003G112000, Phvul.009G116300,
Phvul.006G096100, Phvul.001G071900, Phvul.004G041800, Phvul.008G286400, Phvul.004G162900, Phvul.008G176500, Phvul.008G111100, Phvul.004G119200, Phvul.001G164900, Phvul.004G047900, Phvul.005G143300, Phvul.007G039500, Phvul.011G162000, Phvul.002G309800, Phvul.005G069100, Phvul.003G175300, Phvul.011G107000, Phvul.007G227100, Phvul.001G169500, Phvul.007G118900, Phvul.002G288100, Phvul.005G110800, Phvul.002G112600, Phvul.005G038500, Phvul.004G158300,
Phvul.002G168400, Phvul.003G050600, Phvul.003G248100, Phvul.007G174500, Phvul.010G065100, Phvul.004G101900, Phvul.007G137100, Phvul.006G076100, Phvul.005G163300, Phvul.006G183300, Phvul.007G181300, Phvul.010G038900, Phvul.011G123800, Phvul.008G129600, Phvul.009G114600, Phvul.010G074900, Phvul.002G133600, Phvul.003G054700, Phvul.002G194000, Phvul.006G145500, Phvul.002G187700, Phvul.007G126500, Phvul.003G063100, Phvul.007G102900, Phvul.001G092100,
Phvul.007G223400, Phvul.008G049300, Phvul.011G065900, Phvul.008G261700, Phvul.003G005900, Phvul.009G042000, Phvul.009G173100, Phvul.010G040900, Phvul.004G141200, Phvul.006G118200, Phvul.010G043100, Phvul.005G087000, Phvul.011G131700, Phvul.006G202000, Phvul.008G253200, Phvul.008G276800, Phvul.010G049000, Phvul.005G039600, Phvul.003G137300, Phvul.001G240500, Phvul.003G112800, Phvul.002G327900, Phvul.007G039400, Phvul.008G291300, Phvul.010G101400,
Phvul.007G168500, Phvul.009G240100, Phvul.009G203800, Phvul.003G008100, Phvul.006G144400, Phvul.004G174900, Phvul.002G008500, Phvul.008G283100, Phvul.009G007500, Phvul.006G119500, Phvul.003G249100, Phvul.009G002500, Phvul.011G101600, Phvul.011G180100, Phvul.008G070100, Phvul.006G215700, Phvul.006G069100, Phvul.001G080500, Phvul.010G141400, Phvul.006G010500, Phvul.008G167400, Phvul.001G263000, Phvul.009G221800, Phvul.001G003900, Phvul.008G022100,
Phvul.006G080300, Phvul.002G099600, Phvul.010G140600, Phvul.009G011000, Phvul.007G247500, Phvul.006G094100, Phvul.001G068000, Phvul.002G244000, Phvul.009G230000, Phvul.007G121500, Phvul.011G160300, Phvul.009G129300, Phvul.002G028800, Phvul.010G049600, Phvul.001G186200, Phvul.007G092700, Phvul.009G251000, Phvul.009G002600, Phvul.007G279300, Phvul.009G111100, Phvul.005G127400, Phvul.011G122800, Phvul.002G198400, Phvul.006G058400, Phvul.009G234600,
Phvul.007G198900, Phvul.002G026600, Phvul.001G003400, Phvul.003G289200, Phvul.011G194700, Phvul.009G166800, Phvul.011G182800, Phvul.002G151200, Phvul.001G036600, Phvul.011G135800, Phvul.009G051100, Phvul.008G083500, Phvul.006G129800, Phvul.008G127200, Phvul.003G054000, Phvul.007G023300, Phvul.007G159000, Phvul.003G080800, Phvul.L009400, Phvul.007G106700, Phvul.009G228700, Phvul.005G094400, Phvul.007G189600, Phvul.002G054100, Phvul.006G091300,
Phvul.001G229200, Phvul.004G169000, Phvul.001G039500, Phvul.006G048700, Phvul.002G169900, Phvul.002G201300, Phvul.001G122300, Phvul.006G162100, Phvul.005G007600, Phvul.002G205200, Phvul.002G127100, Phvul.009G153700, Phvul.004G036200, Phvul.005G024700, Phvul.006G167000, Phvul.008G027700, Phvul.008G127500, Phvul.003G122500, Phvul.005G180200, Phvul.011G213100, Phvul.009G115600, Phvul.002G167400, Phvul.011G151100, Phvul.006G001300, Phvul.010G129800,
Phvul.008G139700, Phvul.007G003600, Phvul.001G250600, Phvul.009G240500, Phvul.008G198600, Phvul.007G138700, Phvul.006G098000, Phvul.005G038300, Phvul.007G059200, Phvul.004G154800, Phvul.007G201800, Phvul.011G061800, Phvul.001G054400, Phvul.011G067200, Phvul.005G086800, Phvul.007G222100, Phvul.002G045900, Phvul.006G204900, Phvul.008G143600, Phvul.001G008800, Phvul.007G269600, Phvul.006G015300, Phvul.008G116100, Phvul.010G149000, Phvul.002G233700,
Phvul.005G053800, Phvul.009G015200, Phvul.004G122600, Phvul.007G243300, Phvul.009G048500, Phvul.002G320900, Phvul.008G258400, Phvul.003G218900, Phvul.008G096700, Phvul.004G107200, Phvul.001G079300, Phvul.005G185200, Phvul.001G015100, Phvul.002G299100, Phvul.009G015100, Phvul.009G073200, Phvul.005G083500, Phvul.002G096400, Phvul.009G040600, Phvul.011G068100, Phvul.002G046800, Phvul.007G018600, Phvul.005G098600, Phvul.006G020900, Phvul.003G095500,
Phvul.006G127100, Phvul.002G210800, Phvul.005G180600, Phvul.001G056300, Phvul.004G011200, Phvul.002G324700, Phvul.006G013300, Phvul.005G129200, Phvul.006G086200, Phvul.001G264100, Phvul.009G142900, Phvul.009G045300, Phvul.010G101100, Phvul.008G092400, Phvul.004G165800, Phvul.002G098300, Phvul.008G192000, Phvul.003G171200, Phvul.003G184200, Phvul.003G285400, Phvul.008G145400, Phvul.008G231900, Phvul.007G078400, Phvul.004G077400, Phvul.009G179700,
Phvul.006G190700, Phvul.008G011400, Phvul.007G173200
